UDP-alpha-D-glucuronate biosynthesis in Hymenobacter lapidarius

Class: Nucleotide-sugar biosynthesis. Proteins placed by automatic annotation (unreviewed entries).

Sub-pathway: UDP-alpha-D-glucuronate from UDP-alpha-D-glucose
Step 1 of 1: UDP-glucose 6-dehydrogenase (EC 1.1.1.22). Genes: BEN47_17735 (A0A1G1SX60)
  UDP-alpha-D-glucose + 2 NAD(+) + H2O = UDP-alpha-D-glucuronate + 2 NADH + 3 H(+) [RHEA:23596]
